MapMan bin: Cell cycle organisation > organelle division > plastid division > peptidoglycan system > peptidoglycan cross-linking > bifunctional transglycosylase and transpeptidase (PBP)
Species: Sequoiadendron giganteum
Database: MapMan bin assignment (PLAZA 5.0)
Identifier: 13.6.1.8.4.1
Parent bin: Cell cycle organisation > organelle division > plastid division > peptidoglycan system > peptidoglycan cross-linking

Genes assigned to this bin (1):
- SEGI_03454
